Organism: Homo sapiens

Components:
- CTXN1 (Cortexin-1, UniProt P60606)
- NIN (Ninein, UniProt Q8N4C6)
- TSPAN16 (Tetraspanin-16, UniProt Q9UKR8)

hu.MAP: huMAP3_02725.1
Evidence: machine learning method evidence used in automatic assertion (ECO:0008004)

Complex: Predicted complex CTXN1-NIN-TSPAN16
Complex Portal accession: CPX-21170